Path2Models BMID000000141350: Reactions with no subsystem (part 1 of 7)
Organism: Serratia sp. AS12
977 reactions and 847 genes.

reaction | equation | compartment | EC | gene rule | PMID
R07462 | C15814 <-> C15815 | intracellular | 2.7.7.73 | SerAS12_0244 | -
R07465 | 2-iminoacetate + C15815 + L-tyrosine zwitterion <-> 4-methyl-5-(2-phosphonatooxyethyl)thiazole(2-) | intracellular | - | SerAS12_0242 | -
R07464 | 4-methyl-5-(2-phosphonatooxyethyl)thiazole(2-) <-> C15815 + 1-deoxy-D-xylulose 5-phosphate(2-) + L-tyrosine zwitterion | intracellular | - | SerAS12_0242 or SerAS12_0241 | -
MNXR24802_i | 2-iminoacetate + 1-deoxy-D-xylulose 5-phosphate(2-) + a thiocarboxy-adenylated-[ThiS-Protein] <-> a ThiS sulfur-carrier protein + 2 H2O + (R,Z)- 2-(2-carboxy-4-methylthiazol-5(2H)-ylidene)ethyl phosphate | intracellular | 2.8.1.10 | MetaCyc_GH4I_256_MONOMER | -
MNXR24017_i | diphosphate(3-) + a carboxy-adenylated-[ThiS sulfur-carrier protein] <-> a ThiS sulfur-carrier protein + ATP | intracellular | 2.7.7.73 | - | -
MNXR62641_i | 2 H(+) + 2-Methyl-4-amino-5-hydroxymethylpyrimidine diphosphate + (R,Z)- 2-(2-carboxy-4-methylthiazol-5(2H)-ylidene)ethyl phosphate <-> diphosphate(3-) + CO(2) + thiamine(1+) monophosphate(2-) | intracellular | 2.5.1.3 | MetaCyc_GH4I_259_MONOMER | -
pyruvate:NAD+ 2-oxidoreductase (CoA-acetylating) | CoA + pyruvate + NAD(+) <-> NADH(2-) + CO(2) + acetyl-CoA(4-) | intracellular | 1.2.1.-, 1.2.1.51, 1.2.4.1, 1.8.1.4, 2.3.1.12 | SerAS12_1673 or SerAS12_2418 or SerAS12_2419 or SerAS12_3301 or SerAS12_3302 or SerAS12_3303 or SerAS12_3304 or SerAS12_4213 or SerAS12_4214 or SerAS12_4215 or SerAS12_4872 or MetaCyc_GH4I_1697_MONOMER | -
Acetyl-CoA:carbon-dioxide ligase (ADP-forming) | acetyl-CoA(4-) + Carboxybiotin-carboxyl-carrier protein <-> malonyl-CoA(5-) + Holo-[carboxylase] | intracellular | 6.4.1.2 | SerAS12_3531 or SerAS12_3964 or SerAS12_4522 or SerAS12_4523 | -
biotin-carboxyl-carrier-protein:carbon-dioxide ligase (ADP-forming) | ATP + bicarbonate + Holo-[carboxylase] <-> Carboxybiotin-carboxyl-carrier protein + ADP + phosphate | intracellular | 6.3.4.14 | SerAS12_4523 or SerAS12_3531 or SerAS12_3964 or SerAS12_4522 | -
Acetyl-CoA:citrate CoA-transferase | citrate + acetyl-CoA(4-) <-> (3S)-citryl-CoA(6-) + acetate | intracellular | 2.8.3.10 | MetaCyc_GH4I_3363_MONOMER | -
citrate oxaloacetate-lyase (forming acetate from the pro-S carboxymethyl group of citrate) | citrate <-> acetate + oxaloacetate | intracellular | 4.1.3.6 | SerAS12_3293 or SerAS12_3294 or SerAS12_3295 or SerAS12_1234 or MetaCyc_GH4I_3365_MONOMER | -
O3-acetyl-L-serine:thiosulfate 2-amino-2-carboxyethyltransferase (reducing, L-cysteine-forming) | H(+) + thioredoxin + trioxidosulfanidosulfate(1-) + O-acetyl-L-serine zwitterion <-> thioredoxin disulfide + acetate + L-cysteine zwitterion + HSO(3)(-) | intracellular | 2.5.1.47, 2.5.1.49, 4.2.99.8 | SerAS12_1018 or SerAS12_3639 or SerAS12_3648 | -
MNXR20224_i | acetate + ATP + a [citrate-lyase] (thiol form) <-> diphosphate(3-) + AMP + a [citrate-lyase] (acetyl form) | intracellular | 6.2.1.22 | MetaCyc_GH4I_3366_MONOMER | -
MNXR20228_i | oxaloacetate + a [citrate-lyase] (acetyl form) <-> a [citrate-lyase] (citryl form) | intracellular | 4.1.3.34 | MetaCyc_GH4I_3365_MONOMER or MetaCyc_GH4I_3364_MONOMER | -
MNXR20229_i | citrate + a [citrate-lyase] (acetyl form) <-> a [citrate-lyase] (citryl form) + acetate | intracellular | 2.8.3.10 | MetaCyc_GH4I_3365_MONOMER or MetaCyc_GH4I_3363_MONOMER | -
MNXR20227_i | 6 H2O + a [citrate-lyase] (acetyl form) <-> 6 acetate + a [citrate-lyase] (thiol form) | intracellular | 3.1.2.16 | - | -
MNXR19391_i | S-acetylphosphopantotheine(2-) + a [citrate-lyase] (thiol form) <-> D-pantetheine 4'-phosphate + a [citrate-lyase] (acetyl form) | intracellular | 2.3.1.49 | - | -
phenyl acetate acetylhydrolase | H2O + phenyl acetate <-> H(+) + acetate + phenol | intracellular | 3.1.1.2 | MetaCyc_GH4I_1181_MONOMER or MetaCyc_GH4I_3162_MONOMER | -
aryl-sulfate sulfohydrolase | H(+) + phenol + sulfate <-> aryl sulfate + H2O | intracellular | 3.1.6.1 | MetaCyc_GH4I_95_MONOMER or MetaCyc_GH4I_1859_MONOMER or MetaCyc_GH4I_3470_MONOMER | -
MNXR61881_i | H(+) + an aromatic aldehyde + NADPH <-> phenol + NADP(+) | intracellular | 1.1.1.91 | MetaCyc_GH4I_983_MONOMER or MetaCyc_GH4I_1030_MONOMER or MetaCyc_GH4I_1188_MONOMER | -
MNXR21508_i | H(+) + an enoylglutaryl-[acp] methyl ester + NADPH <-> a glutaryl-[acp] methyl ester + NADP(+) | intracellular | 1.3.1.10 | - | -
MNXR37413_i | a 3-oxo-pimelyl-[acp] methyl ester + CO(2) + holo-[acyl-carrier protein] <-> a glutaryl-[acp] methyl ester + a malonyl-[acp] | intracellular | 2.3.1.41 | MetaCyc_GH4I_863_MONOMER or MetaCyc_GH4I_866_MONOMER or MetaCyc_GH4I_1177_MONOMER or MetaCyc_GH4I_1798_MONOMER or MetaCyc_GH4I_1908_MONOMER or MetaCyc_GH4I_3635_MONOMER or MetaCyc_GH4I_4377_MONOMER | -
MNXR64016_i | a cis,cis-delta13,31-C50:2-[acp] + a malonyl-[acp] <-> a cis,cis-delta15,33-3-oxo-C52:2-[acp] + CO(2) + holo-[acyl-carrier protein] | intracellular | 2.3.1.179 | MetaCyc_GH4I_1774_MONOMER or MetaCyc_GH4I_1912_MONOMER or MetaCyc_GH4I_4138_MONOMER | -
MNXR64017_i | H(+) + a cis,cis-delta15,33-3-oxo-C52:2-[acp] + NADPH <-> a cis,cis-delta15,33-3-hydroxy C52:2-[acp] + NADP(+) | intracellular | 1.1.1.100 | MetaCyc_GH4I_1910_MONOMER or MetaCyc_GH4I_88_MONOMER or MetaCyc_GH4I_584_MONOMER or MetaCyc_GH4I_586_MONOMER or MetaCyc_GH4I_605_MONOMER or MetaCyc_GH4I_865_MONOMER or MetaCyc_GH4I_1435_MONOMER or MetaCyc_GH4I_1924_MONOMER or MetaCyc_GH4I_2062_MONOMER or MetaCyc_GH4I_2090_MONOMER or MetaCyc_GH4I_2355_MONOMER or MetaCyc_GH4I_2720_MONOMER or MetaCyc_GH4I_3255_MONOMER or MetaCyc_GH4I_4005_MONOMER or MetaCyc_GH4I_4209_MONOMER or MetaCyc_GH4I_4260_MONOMER or MetaCyc_GH4I_4267_MONOMER or MetaCyc_GH4I_4357_MONOMER or MetaCyc_GH4I_4375_MONOMER or MetaCyc_GH4I_4639_MONOMER | -
MNXR21512_i | H(+) + an enoylpimelyl-[acp] methyl ester + NADPH <-> a pimelyl-[acp] methyl ester + NADP(+) | intracellular | 1.3.1.10 | - | -
MNXR21513_i | H(+) + a pimelyl-[acp] + methanol <-> a pimelyl-[acp] methyl ester + H2O | intracellular | 3.1.1.85 | - | -
MNXR24381_i | a (1'-hydroxy-3',5'-dioxo-2'-(3''-oxobutanoyl)cyclohexyl)-3,5-dioxohexanethioate-[PKS-acp] + NADPH <-> a (1',5'-dihydroxy-3'-oxo-2'-(3''-oxobutanoyl)cyclohexyl)-3,5-dioxohexanethioate-[PKS-acp] + NADP(+) | intracellular | 1.3.1.- | MetaCyc_GH4I_2214_MONOMER or MetaCyc_GH4I_2308_MONOMER or MetaCyc_GH4I_3683_MONOMER or MetaCyc_GH4I_3841_MONOMER or MetaCyc_GH4I_3969_MONOMER or MetaCyc_GH4I_4109_MONOMER | -
L-aspartate:NADP+ oxidoreductase (deaminating) | H2O + L-aspartate(1-) + NADP(+) <-> H(+) + NH4(+) + oxaloacetate + NADPH | intracellular | 1.4.1.21 | MetaCyc_GH4I_4259_MONOMER | -
Cystathionine L-homocysteine-lyase (deaminating) | H2O + cystathionine <-> homocysteine zwitterion + NH4(+) + pyruvate | intracellular | 4.4.1.8 | SerAS12_2216 or SerAS12_2885 or SerAS12_4302 or SerAS12_4356 | -
MNXR2930_i | H(+) + 2 L-methionine zwitterion <-> S-methyl-L-methionine zwitterion + homocysteine zwitterion | intracellular | 2.1.1.10 | MetaCyc_GH4I_3745_MONOMER | -
glycine:NAD+ oxidoreductase (deaminating) | H2O + glycine + NAD(+) <-> H(+) + NADH(2-) + NH4(+) + glyoxylate | intracellular | 1.4.1.1, 1.4.1.10 | MetaCyc_GH4I_4215_MONOMER | -
MNXR23967_i | H2O + ammoniodiacetate <-> 2 H(+) + glycine + glyoxylate | intracellular | - | - | -
MNXR3074_i | D-threo-isocitrate(3-) <-> succinate(2-) + glyoxylate | intracellular | 4.1.3.1 | MetaCyc_GH4I_4697_MONOMER | -
MNXR22522_i | 2 H2O + acetyl-CoA(4-) <-> 5 H(+) + CoA + glyoxylate | intracellular | - | - | -
MNXR62931_i | H(+) + 2-iminoacetate + H2O <-> NH4(+) + glyoxylate | intracellular | 1.4.3.19 | - | -
nitrilotriacetate,FMNH2:oxygen oxidoreductase (glyoxylate-forming) | H2O + ammoniodiacetate + flavin mononucleotide + glyoxylate <-> FMNH2 + dioxygen + nitrilotriacetate | intracellular | 1.14.14.10 | MetaCyc_GH4I_1199_MONOMER or MetaCyc_GH4I_2389_MONOMER or MetaCyc_GH4I_2536_MONOMER or MetaCyc_GH4I_4396_MONOMER | -
MNXR55404_i | H(+) + H2O + glycolaldehyde + flavin mononucleotide + HSO(3)(-) <-> 2-hydroxyethane-1-sulfonate + FMNH2 + dioxygen | intracellular | 1.14.14.5 | MetaCyc_GH4I_546_MONOMER or MetaCyc_GH4I_1762_MONOMER or MetaCyc_GH4I_3345_MONOMER | -
MNXR55407_i | H(+) + butanal + H2O + flavin mononucleotide + HSO(3)(-) <-> FMNH2 + dioxygen + butane-1-sulfonate | intracellular | 1.14.14.5 | MetaCyc_GH4I_546_MONOMER or MetaCyc_GH4I_1762_MONOMER or MetaCyc_GH4I_3345_MONOMER | -
superoxide:superoxide oxidoreductase | 2 H(+) + 2 superoxide <-> hydrogen peroxide + dioxygen | intracellular | 1.15.1.1 | MetaCyc_GH4I_40_MONOMER or MetaCyc_GH4I_2216_MONOMER | -
RXN-13991 | a 7,8-dihydroxy-long-chain acyl-[acp]: + dioxygen + a reduced flavodoxin <-> 7-oxoheptanoyl-[acyl-carrier-protein]: + an n-alkanal + 2 H2O + an oxidized flavodoxin | intracellular | - | - | -
RXN-13834 | acyl-[acyl-carrier protein] + 2 a reduced flavodoxin + 3 dioxygen <-> a pimelyl-[acp] + an n-alkanal + 2 an oxidized flavodoxin + 3 H2O + H(+) | intracellular | - | - | -
RXN-13837 | 7-oxoheptanoyl-[acyl-carrier-protein]: + an oxidized flavodoxin + H2O <-> a pimelyl-[acp] + a reduced flavodoxin + H(+) | intracellular | - | - | -
MNXR37414_i | H(+) + a pimelyl-[acp] + L-alanine zwitterion <-> 8-amino-7-oxononanoic acid zwitterion + CO(2) + holo-[acyl-carrier protein] | intracellular | 2.3.1.47 | MetaCyc_GH4I_1333_MONOMER | -
MNXR38093_i | H(+) + UDP-2,3-bis(3-hydroxytetradecanoyl)-D-glucosamine(2-) + holo-[acyl-carrier protein] <-> UDP-3-O-[(3R)-3-hydroxytetradecanoyl]-D-glucosamine(1-) + an (3R)-3-hydroxymyristoyl-[acp] | intracellular | 2.3.1.191 | MetaCyc_GH4I_4058_MONOMER | -
MNXR23879_i | H2O + a trans tetradec-2-enoyl-[acp] <-> an (3R)-3-hydroxymyristoyl-[acp] | intracellular | 4.2.1.59 | MetaCyc_GH4I_4057_MONOMER | -
MNXR38095_i | UDP-N-acetyl-alpha-D-glucosamine(2-) + an (3R)-3-hydroxymyristoyl-[acp] <-> UDP-3-O-[(3R)-3-hydroxytetradecanoyl]-N-acetyl-alpha-D-glucosamine + holo-[acyl-carrier protein] | intracellular | 2.3.1.129 | MetaCyc_GH4I_2377_MONOMER or MetaCyc_GH4I_4056_MONOMER | -
MNXR64070_i | a cis,cis-delta11,23-3-oxo-C42:2-[acp] + CO(2) + holo-[acyl-carrier protein] <-> a cis,cis-delta9,21-C40:2-[acp] + a malonyl-[acp] | intracellular | 2.3.1.179 | MetaCyc_GH4I_1774_MONOMER or MetaCyc_GH4I_1912_MONOMER or MetaCyc_GH4I_4138_MONOMER | -
MNXR64081_i | a cis,cis-delta3,21-C40:2-[acp] + a malonyl-[acp] <-> a cis,cis-delta5,23-3-oxo-C42:2-[acp] + CO(2) + holo-[acyl-carrier protein] | intracellular | 2.3.1.179 | MetaCyc_GH4I_1774_MONOMER or MetaCyc_GH4I_1912_MONOMER or MetaCyc_GH4I_4138_MONOMER | -
MNXR64024_i | H(+) + a cis,cis-delta5,23-3-oxo-C42:2-[acp] + NADPH <-> a cis,cis-delta5,23-3-hydroxyC42:2-[acp] + NADP(+) | intracellular | 1.1.1.100 | MetaCyc_GH4I_1910_MONOMER or MetaCyc_GH4I_88_MONOMER or MetaCyc_GH4I_584_MONOMER or MetaCyc_GH4I_586_MONOMER or MetaCyc_GH4I_605_MONOMER or MetaCyc_GH4I_865_MONOMER or MetaCyc_GH4I_1435_MONOMER or MetaCyc_GH4I_1924_MONOMER or MetaCyc_GH4I_2062_MONOMER or MetaCyc_GH4I_2090_MONOMER or MetaCyc_GH4I_2355_MONOMER or MetaCyc_GH4I_2720_MONOMER or MetaCyc_GH4I_3255_MONOMER or MetaCyc_GH4I_4005_MONOMER or MetaCyc_GH4I_4209_MONOMER or MetaCyc_GH4I_4260_MONOMER or MetaCyc_GH4I_4267_MONOMER or MetaCyc_GH4I_4357_MONOMER or MetaCyc_GH4I_4375_MONOMER or MetaCyc_GH4I_4639_MONOMER | -
Ferredoxin:NADP+ oxidoreductase | H(+) + 2 reduced ferredoxin + NADP(+) <-> 2 oxidized ferredoxin + NADPH | intracellular | 1.18.1.2 | MetaCyc_GH4I_770_MONOMER or MetaCyc_GH4I_5009_MONOMER | -
MNXR57132_i | H(+) + CO(2) + reduced ferredoxin <-> oxidized ferredoxin + H2O + carbon monoxide | intracellular | 1.2.7.4 | - | -
MNXR57577_i | 3 H(+) + 5'-deoxyadenosine + formate + L-methionine zwitterion + 4-amino-2-methyl-5-phosphonatomethylpyrimidine(2-) + carbon monoxide <-> S-adenosyl-L-methionine + 5-amino-1-(5-phosphonato-D-ribosyl)imidazol-3-ium | intracellular | 4.1.99.17 | MetaCyc_GH4I_260_MONOMER | -
MNXR24845_i | S-adenosyl-L-homocysteine + N7-methylguanine46 in tRNA <-> guanine46 in tRNA + S-adenosyl-L-methionine | intracellular | 2.1.1.33 | MetaCyc_GH4I_4339_MONOMER | -
S-adenosyl-L-methionine:fluoride adenosyltransferase | 5'-deoxy-5'-fluoroadenosine + L-methionine zwitterion <-> S-adenosyl-L-methionine + fluoride | intracellular | 2.5.1.63 | - | -
Diisopropyl-fluorophosphate fluorohydrolase | H2O + diisopropyl fluorophosphate <-> 2 H(+) + diisopropyl phosphate(1-) + fluoride | intracellular | 3.1.8.2 | MetaCyc_GH4I_225_MONOMER | -
MNXR20781_i | S-adenosyl-L-methionine + an inactive ribonucleoside triphosphate reductase <-> an active ribonucleoside triphosphate reductase + 5'-deoxyadenosine + L-methionine zwitterion | intracellular | 1.97.1.- | MetaCyc_GH4I_495_MONOMER | -
MNXR57578_i | 2 H(+) + 2-iminoacetate + 5'-deoxyadenosine + L-methionine zwitterion + 4-methylphenol + an oxidized electron acceptor <-> S-adenosyl-L-methionine + AH2 + L-tyrosine zwitterion | intracellular | 4.1.99.19 | MetaCyc_GH4I_255_MONOMER | -
succinate:acceptor oxidoreductase | AH2 + fumarate(2-) <-> succinate(2-) + an oxidized electron acceptor | intracellular | 1.3.99.1 | SerAS12_0355 or SerAS12_0356 or SerAS12_0357 or SerAS12_0358 or SerAS12_1235 or SerAS12_1236 or SerAS12_1237 or SerAS12_1238 or MetaCyc_GH4I_376_MONOMER or MetaCyc_GH4I_377_MONOMER or MetaCyc_GH4I_1806_MONOMER or MetaCyc_GH4I_378_MONOMER or MetaCyc_GH4I_379_MONOMER or MetaCyc_GH4I_1286_MONOMER | -
MNXR63425_i | 4 H(+) + 2 4-hydroxy-1-pyrroline-2-carboxylate + AH2 <-> 2 cis-4-hydroxy-D-proline zwitterion + an oxidized electron acceptor | intracellular | 1.5.1.- | - | -
(S)-2-hydroxy-2-phenylacetate:acceptor 2-oxidoreductase | AH2 + phenylglyoxylate <-> (S)-mandelate + an oxidized electron acceptor | intracellular | 1.1.99.31 | MetaCyc_GH4I_2086_MONOMER | -
formate:acceptor oxidoreductase | H(+) + formate + an oxidized electron acceptor <-> CO(2) + AH2 | intracellular | 1.1.99.33 | MetaCyc_GH4I_43_MONOMER or MetaCyc_GH4I_44_MONOMER | -
MNXR62003_i | AH2 + 3'-ketolactose <-> an oxidized electron acceptor + alpha-lactose | intracellular | 1.1.99.13 | MetaCyc_GH4I_4154_MONOMER | -
NADH:acceptor oxidoreductase | H(+) + NADH(2-) + an oxidized electron acceptor <-> AH2 + NAD(+) | intracellular | 1.6.99.3, 1.6.99.5 | MetaCyc_GH4I_1933_MONOMER or MetaCyc_GH4I_3569_MONOMER or MetaCyc_GH4I_3570_MONOMER or MetaCyc_GH4I_3571_MONOMER or MetaCyc_GH4I_3573_MONOMER or MetaCyc_GH4I_3574_MONOMER or MetaCyc_GH4I_3575_MONOMER or MetaCyc_GH4I_3576_MONOMER or MetaCyc_GH4I_3577_MONOMER or MetaCyc_GH4I_3578_MONOMER or MetaCyc_GH4I_3580_MONOMER or MetaCyc_GH4I_4409_MONOMER | -
NADPH:acceptor oxidoreductase | H(+) + NADPH + an oxidized electron acceptor <-> AH2 + NADP(+) | intracellular | 1.6.99.1, 1.6.99.6 | MetaCyc_GH4I_498_MONOMER or MetaCyc_GH4I_679_MONOMER or MetaCyc_GH4I_2507_MONOMER or MetaCyc_GH4I_3341_MONOMER or MetaCyc_GH4I_3383_MONOMER or MetaCyc_GH4I_3971_MONOMER or MetaCyc_GH4I_4471_MONOMER or MetaCyc_GH4I_1890_MONOMER | -
D-amino-acid:(acceptor) oxidoreductase (deaminating) | H2O + a D-amino acid + an oxidized electron acceptor <-> H(+) + NH4(+) + AH2 + a 2-oxocarboxylate | intracellular | 1.4.99.1 | MetaCyc_GH4I_2848_MONOMER | -
MNXR62680_i | AH2 + (2E)-3-[(3aS,4S,5R,7aS)-5-hydroxy-7a-methyl-1-oxo-octahydro-1H-inden-4-yl]prop-2-enoyl-CoA <-> 5-hydroxy-3-[(3aS,4S,5R,7aS)-7a-methyl-1,5-dioxo-octahydro-1H-inden-4-yl]propanoyl-CoA + an oxidized electron acceptor | intracellular | 1.3.99.- | - | -
MNXR22342_i | H(+) + NADPH + 3-[(3aS,4S,7aS)-7a-methyl-1,5-dioxo-octahydro-1H-inden-4-yl]propanoyl-CoA <-> 5-hydroxy-3-[(3aS,4S,5R,7aS)-7a-methyl-1,5-dioxo-octahydro-1H-inden-4-yl]propanoyl-CoA + NADP(+) | intracellular | 1.1.1.145 | - | -
MNXR20356_i | H(+) + an oxidized flavodoxin + NADPH <-> a reduced flavodoxin + NADP(+) | intracellular | 1.18.1.2 | MetaCyc_GH4I_770_MONOMER or MetaCyc_GH4I_5009_MONOMER | -
RXN-13836 | a 7-hydroxy-long-chain acyl-[acp]: + a reduced flavodoxin + dioxygen <-> a 7,8-dihydroxy-long-chain acyl-[acp]: + an oxidized flavodoxin + H2O | intracellular | - | - | -
RXN-13835 | acyl-[acyl-carrier protein] + a reduced flavodoxin + dioxygen <-> a 7-hydroxy-long-chain acyl-[acp]: + an oxidized flavodoxin + H2O | intracellular | - | - | -
MNXR24365_i | H2O + dATP + an oxidized flavodoxin <-> ATP + a reduced flavodoxin | intracellular | - | - | -
MNXR49917_i | S-adenosyl-L-methionine + a reduced flavodoxin + a [formate C acetyltransferase]-glycine <-> a [formate C acetyltransferase]-glycin -2-yl radical + a flavodoxin semiquinone + 5'-deoxyadenosine + L-methionine zwitterion | intracellular | 1.97.1.4 | MetaCyc_GH4I_1725_MONOMER | -
MNXR49860_i | H(+) + S-adenosyl-L-homocysteine + 5'-deoxyadenosine + L-methionine zwitterion + an unsulfurated sulfur acceptor + 2-methylthio-N-6-isopentyl adenosine-37 tRNA <-> 2 S-adenosyl-L-methionine + N-6-isopentyl adenosine-37 tRNA + S-sulfanyl-[acceptor] | intracellular | 2.8.1.- | MetaCyc_GH4I_1234_MONOMER or MetaCyc_GH4I_1284_MONOMER | -
MNXR49618_i | an L-cysteine desulfurase + S-sulfanyl-[acceptor] <-> an [L-cysteine desulfurase]-S-sulfanyl-L-cysteine + a sulfur acceptor | intracellular | - | MetaCyc_GH4I_2541_MONOMER or MetaCyc_GH4I_3914_MONOMER or MetaCyc_GH4I_4085_MONOMER | -
MNXR22265_i | AMP + an L-cysteine desulfurase + a thiocarboxy-adenylated-[ThiS-Protein] <-> an [L-cysteine desulfurase]-S-sulfanyl-L-cysteine + a carboxy-adenylated-[ThiS sulfur-carrier protein] | intracellular | - | - | -
MNXR24160_i | L-cysteine zwitterion + an L-cysteine desulfurase <-> L-alanine zwitterion + an [L-cysteine desulfurase]-S-sulfanyl-L-cysteine | intracellular | 2.8.1.7 | MetaCyc_GH4I_2541_MONOMER or MetaCyc_GH4I_3914_MONOMER or MetaCyc_GH4I_4085_MONOMER | -
MNXR22178_i | a carboxy-adenylated small subunit of molybdopterin synthase + an [L-cysteine desulfurase]-S-sulfanyl-L-cysteine <-> a thiocarboxylated small subunit of molybdopterin synthase + AMP + an L-cysteine desulfurase | intracellular | 2.8.1.11 | MetaCyc_GH4I_1568_MONOMER | -
MNXR63500_i | 2 a small subunit of molybdopterin synthase + molybdopterin(3-) <-> 2 a thiocarboxylated small subunit of molybdopterin synthase + precursor Z + H2O | intracellular | 2.8.1.12 | MetaCyc_GH4I_1344_MONOMER or MetaCyc_GH4I_3790_MONOMER | -
MNXR9544_i | diphosphate(3-) + precursor Z <-> GTP | intracellular | 4.1.99.18 | MetaCyc_GH4I_1340_MONOMER | -
MNXR49832_i | L-cysteine zwitterion + a [ThiI sulfur-carrier protein]-L-cysteine <-> a [ThiI sulfur-carrier protein]-S-sulfanylcysteine + L-alanine zwitterion | intracellular | 2.8.1.7 | MetaCyc_GH4I_2541_MONOMER or MetaCyc_GH4I_3914_MONOMER or MetaCyc_GH4I_4085_MONOMER | -
MNXR24016_i | a ThiI sulfur-carrier protein + AMP + a thiocarboxy-adenylated-[ThiS-Protein] <-> a [ThiI sulfur-carrier protein]-S-sulfanylcysteine + a carboxy-adenylated-[ThiS sulfur-carrier protein] | intracellular | - | - | -
MNXR62633_i | H(+) + L-cysteine zwitterion + a sulfur acceptor <-> L-alanine zwitterion + S-sulfanyl-[acceptor] | intracellular | 2.8.1.7 | MetaCyc_GH4I_2541_MONOMER or MetaCyc_GH4I_3914_MONOMER or MetaCyc_GH4I_4085_MONOMER | -
MNXR49040_i | H(+) + biotin + 2 5'-deoxyadenosine + 2 L-methionine zwitterion + an unsulfurated sulfur acceptor <-> dethiobiotin(1-) + 2 S-adenosyl-L-methionine + S-sulfanyl-[acceptor] | intracellular | 2.8.1.6 | MetaCyc_GH4I_1332_MONOMER | -
MNXR62389_i | S-adenosyl-L-homocysteine + malonyl-CoA methyl ester <-> S-adenosyl-L-methionine + malonyl-CoA | intracellular | 2.1.1.197 | - | -
MNXR62017_i | H(+) + holo-[acyl-carrier protein] + malonyl-CoA <-> CoA + a malonyl-[acp] | intracellular | 2.3.1.39 | MetaCyc_GH4I_1909_MONOMER | -
MNXR64090_i | a cis,cis-delta15,33-C52:2-[acp] + a malonyl-[acp] <-> a cis,cis-delta17,35-3-oxo-C54:2-[acp] + CO(2) + holo-[acyl-carrier protein] | intracellular | 2.3.1.179 | MetaCyc_GH4I_1774_MONOMER or MetaCyc_GH4I_1912_MONOMER or MetaCyc_GH4I_4138_MONOMER | -
MNXR64025_i | H(+) + a cis,cis-delta17,35-3-oxo-C54:2-[acp] + NADPH <-> a cis,cis-delta17,35-3-hydroxyC54:2-[acp] + NADP(+) | intracellular | 1.1.1.100 | MetaCyc_GH4I_1910_MONOMER or MetaCyc_GH4I_88_MONOMER or MetaCyc_GH4I_584_MONOMER or MetaCyc_GH4I_586_MONOMER or MetaCyc_GH4I_605_MONOMER or MetaCyc_GH4I_865_MONOMER or MetaCyc_GH4I_1435_MONOMER or MetaCyc_GH4I_1924_MONOMER or MetaCyc_GH4I_2062_MONOMER or MetaCyc_GH4I_2090_MONOMER or MetaCyc_GH4I_2355_MONOMER or MetaCyc_GH4I_2720_MONOMER or MetaCyc_GH4I_3255_MONOMER or MetaCyc_GH4I_4005_MONOMER or MetaCyc_GH4I_4209_MONOMER or MetaCyc_GH4I_4260_MONOMER or MetaCyc_GH4I_4267_MONOMER or MetaCyc_GH4I_4357_MONOMER or MetaCyc_GH4I_4375_MONOMER or MetaCyc_GH4I_4639_MONOMER | -
MNXR34594_i | H(+) + (15Z)-12-oxophyto-10,15-dienoate + NADPH <-> NADP(+) + 3-oxo-2-(cis-2'-pentenyl)-cyclopentane-1-octanoate | intracellular | 1.3.1.42 | MetaCyc_GH4I_2208_MONOMER or MetaCyc_GH4I_3257_MONOMER | -
MNXR5632_i | H(+) + oxalatosuccinate(3-) + NADPH <-> D-threo-isocitrate(3-) + NADP(+) | intracellular | 1.1.1.-, 1.1.1.42 | MetaCyc_GH4I_2037_MONOMER | -
MNXR3069_i | D-threo-isocitrate(3-) + NADP(+) <-> CO(2) + 2-oxoglutarate + NADPH | intracellular | 1.1.1.42 | MetaCyc_GH4I_2037_MONOMER | -
2-Oxoglutarate dehydrogenase complex | CoA + 2-oxoglutarate + NAD(+) <-> NADH(2-) + CO(2) + succinyl-CoA(5-) | intracellular | 1.2.1.52, 1.2.4.2, 1.8.1.4, 2.3.1.61 | SerAS12_1239 or SerAS12_1240 or SerAS12_3301 or SerAS12_4213 or SerAS12_4872 | -
2-oxoglutarate:[dihydrolipoyllysine-residue succinyltransferase]-lipoyllysine 2-oxidoreductase (decarboxylating, acceptor-succinylating) | 2 H(+) + 2-oxoglutarate + Enzyme N6-(lipoyl)lysine <-> CO(2) + [Dihydrolipoyllysine-residue succinyltransferase] S-succinyldihydrolipoyllysine | intracellular | 1.2.4.2 | SerAS12_1239 or SerAS12_1240 or SerAS12_3301 or SerAS12_4213 or SerAS12_4872 | -
R09094 | H(+) + formate <-> CO(2) + H2 | intracellular | - | SerAS12_0042 or SerAS12_0043 or SerAS12_0044 or SerAS12_4322 or MetaCyc_GH4I_4417_MONOMER | -
RXN-13158.c | NAD(+) + (2R,3S)-3-isopropylmalate(2-) <-> NADH(2-) + CO(2) + 4-methyl-2-oxopentanoate | intracellular | 1.1.1.85 | SerAS12_0678 or MetaCyc_GH4I_708_MONOMER | -
MNXR22907_i | H(+) + 4-methyl-2-oxopentanoate <-> CO(2) + 3-methylbutanal | intracellular | 4.1.1.1 | MetaCyc_GH4I_957_MONOMER or MetaCyc_GH4I_3682_MONOMER | -
3-Methylbutanol:NAD(P) oxidoreductase | H(+) + NADH(2-) + 3-methylbutanal <-> isoamylol + NAD(+) | intracellular | 1.1.1.1, 1.1.1.265 | MetaCyc_GH4I_574_MONOMER | -
L-Histidinol:NAD+ oxidoreductase | 3 H(+) + 2 NADH(2-) + L-histidine zwitterion <-> L-histidinol(1+) + H2O + 2 NAD(+) | intracellular | 1.1.1.23 | SerAS12_1586 or SerAS12_2030 or MetaCyc_GH4I_1639_MONOMER or MetaCyc_GH4I_2092_MONOMER | -
fluoroacetaldehyde:NAD+ oxidoreductase | H2O + fluoroacetaldehyde + NAD(+) <-> 2 H(+) + NADH(2-) + fluoroacetate | intracellular | 1.2.1.69 | - | -
MNXR22240_i | H(+) + NADH(2-) + an all-trans retinal-[cellular-retinol-binding-protein] <-> an all-trans retinol-[cellular-retinol-binding-protein] + NAD(+) | intracellular | 1.1.1.105 | MetaCyc_GH4I_1126_MONOMER | -
MNXR4977_i | H(+) + NADH(2-) + D-tagaturonate <-> D-altronate + NAD(+) | intracellular | 1.1.1.58 | MetaCyc_GH4I_3453_MONOMER | -
MNXR20352_i | H(+) + 2 a reduced [2Fe-2S] ferredoxin + NAD(+) <-> NADH(2-) + 2 an oxidized [2Fe-2S] ferredoxin | intracellular | 1.18.1.3 | MetaCyc_GH4I_923_MONOMER or MetaCyc_GH4I_1182_MONOMER or MetaCyc_GH4I_3056_MONOMER or MetaCyc_GH4I_4264_MONOMER | -
MNXR22092_i | H(+) + a reduced 2[4Fe-4s] ferredoxin + NAD(+) <-> NADH(2-) + an oxidized 2[4Fe-4s] ferredoxin | intracellular | 1.18.1.3 | MetaCyc_GH4I_923_MONOMER or MetaCyc_GH4I_1182_MONOMER or MetaCyc_GH4I_3056_MONOMER or MetaCyc_GH4I_4264_MONOMER | -
MNXR62107_i | H2O + NAD(+) + a primary alcohol <-> H(+) + NADH(2-) + alkyl hydroperoxide | intracellular | 1.8.1.- | MetaCyc_GH4I_3997_MONOMER | -
MNXR61450_i | [protein]-disulfide + H2O + a primary alcohol <-> alkyl hydroperoxide + 2 peptidyl-cysteine | intracellular | 1.11.1.15 | MetaCyc_GH4I_1016_MONOMER or MetaCyc_GH4I_2156_MONOMER or MetaCyc_GH4I_2175_MONOMER or MetaCyc_GH4I_3787_MONOMER | -
MNXR63926_i | thioredoxin + alkyl hydroperoxide <-> thioredoxin disulfide + H2O + a primary alcohol | intracellular | 1.11.1.15 | MetaCyc_GH4I_2678_MONOMER or MetaCyc_GH4I_1016_MONOMER or MetaCyc_GH4I_2156_MONOMER or MetaCyc_GH4I_2175_MONOMER or MetaCyc_GH4I_3787_MONOMER | -
phosphate-monoester phosphohydrolase | a primary alcohol + phosphate <-> phosphate monoester (0) + H2O | intracellular | 3.1.3.1, 3.1.3.2 | MetaCyc_GH4I_1458_MONOMER or MetaCyc_GH4I_3262_MONOMER or MetaCyc_GH4I_1552_MONOMER or MetaCyc_GH4I_4489_MONOMER | -
Carboxylic-ester hydrolase | H(+) + fatty acid anion + a primary alcohol <-> carboxylic ester + H2O | intracellular | 3.1.1.1 | MetaCyc_GH4I_3780_MONOMER or MetaCyc_GH4I_4824_MONOMER | -
MNXR61891_i | acceptor beta-D-glucuronoside + H2O <-> a primary alcohol + D-glucuronate | intracellular | 3.2.1.31 | MetaCyc_GH4I_3330_MONOMER | -
Glycerophosphodiester glycerophosphohydrolase | H2O + glycerol 1-phosphodiester <-> H(+) + sn-glycerol 3-phosphate(2-) + a primary alcohol | intracellular | 3.1.4.46 | MetaCyc_GH4I_165_MONOMER or MetaCyc_GH4I_926_MONOMER or MetaCyc_GH4I_199_MONOMER | -
alkane,reduced-flavoprotein:oxygen oxidoreductase (RH-hydroxylating) | H2O + an oxidized flavoprotein + a primary alcohol <-> a reduced flavoprotein + A + dioxygen | intracellular | 1.14.14.1 | MetaCyc_GH4I_555_MONOMER or MetaCyc_GH4I_1555_MONOMER | -
MNXR62547_i | A + alpha-D-galactose <-> H2O + alpha-D-galactoside | intracellular | 3.2.1.22 | MetaCyc_GH4I_2583_MONOMER or MetaCyc_GH4I_3245_MONOMER | -
MNXR61712_i | an N-acetyl-β-D-hexosaminide + H2O <-> an N-acetyl-β-D-hexosamine + A | intracellular | 3.2.1.52 | MetaCyc_GH4I_1931_MONOMER or MetaCyc_GH4I_505_MONOMER or MetaCyc_GH4I_1252_MONOMER | -
MNXR62642_i | H2O + A + 2 dioxygen <-> 2 H(+) + 2 superoxide + a primary alcohol | intracellular | 1.17.3.2 | MetaCyc_GH4I_2320_MONOMER | -
primary_alcohol:NADP+ oxidoreductase | H(+) + aldehyde + NADPH <-> NADP(+) + a primary alcohol | intracellular | 1.1.1.2, 1.1.1.71 | MetaCyc_GH4I_639_MONOMER or MetaCyc_GH4I_4456_MONOMER | -
MNXR24132_i | H(+) + a trans-Δ3-cis-Δ5-dodecenoyl-[acp] + NADPH <-> a cis-Δ5-dodecenoyl-[acp] + NADP(+) | intracellular | 1.3.1.10 | - | -
MNXR37315_i | a 3-oxo-cis-Δ7-tetradecenoyl-[acp] + CO(2) + holo-[acyl-carrier protein] <-> a cis-Δ5-dodecenoyl-[acp] + a malonyl-[acp] | intracellular | 2.3.1.41 | MetaCyc_GH4I_863_MONOMER or MetaCyc_GH4I_866_MONOMER or MetaCyc_GH4I_1177_MONOMER or MetaCyc_GH4I_1798_MONOMER or MetaCyc_GH4I_1908_MONOMER or MetaCyc_GH4I_3635_MONOMER or MetaCyc_GH4I_4377_MONOMER | -
MNXR64030_i | a cis,cis-delta3,15-C34:2-[acp] + a malonyl-[acp] <-> a cis,cis-delta5,17-3-oxo-C36:2-[acp] + CO(2) + holo-[acyl-carrier protein] | intracellular | 2.3.1.179 | MetaCyc_GH4I_1774_MONOMER or MetaCyc_GH4I_1912_MONOMER or MetaCyc_GH4I_4138_MONOMER | -
MNXR64058_i | H(+) + a cis,cis-delta5,17-3-oxo-C36:2-[acp] + NADPH <-> a cis,cis-delta5,17-3-hydroxyC36:2[acp] + NADP(+) | intracellular | 1.1.1.100 | MetaCyc_GH4I_1910_MONOMER or MetaCyc_GH4I_88_MONOMER or MetaCyc_GH4I_584_MONOMER or MetaCyc_GH4I_586_MONOMER or MetaCyc_GH4I_605_MONOMER or MetaCyc_GH4I_865_MONOMER or MetaCyc_GH4I_1435_MONOMER or MetaCyc_GH4I_1924_MONOMER or MetaCyc_GH4I_2062_MONOMER or MetaCyc_GH4I_2090_MONOMER or MetaCyc_GH4I_2355_MONOMER or MetaCyc_GH4I_2720_MONOMER or MetaCyc_GH4I_3255_MONOMER or MetaCyc_GH4I_4005_MONOMER or MetaCyc_GH4I_4209_MONOMER or MetaCyc_GH4I_4260_MONOMER or MetaCyc_GH4I_4267_MONOMER or MetaCyc_GH4I_4357_MONOMER or MetaCyc_GH4I_4375_MONOMER or MetaCyc_GH4I_4639_MONOMER | -
MNXR27149_i | H(+) + 3-keto-beta-D-galactose + NADPH <-> beta-D-galactose + NADP(+) | intracellular | 1.1.1.- | - | -
MNXR22118_i | 2 H2O + XLLG xyloglucan oligosaccharide <-> 2 beta-D-galactose + XXXG xyloglucan oligosaccharide | intracellular | 3.2.1.23 | MetaCyc_GH4I_3330_MONOMER or MetaCyc_GH4I_2416_MONOMER | -
MNXR22117_i | H2O + XLXG xyloglucan oligosaccharide <-> beta-D-galactose + XXXG xyloglucan oligosaccharide | intracellular | 3.2.1.23 | MetaCyc_GH4I_3330_MONOMER or MetaCyc_GH4I_2416_MONOMER | -
MNXR22116_i | H2O + XXLG xyloglucan oligosaccharide <-> beta-D-galactose + XXXG xyloglucan oligosaccharide | intracellular | 3.2.1.23 | MetaCyc_GH4I_3330_MONOMER or MetaCyc_GH4I_2416_MONOMER | -
MNXR61701_i | H2O + a beta-D-galactoside <-> beta-D-galactose + a non galactosylated galactose acceptor | intracellular | 3.2.1.23 | MetaCyc_GH4I_3330_MONOMER or MetaCyc_GH4I_2416_MONOMER | -
MNXR61892_i | H2O + alpha-lactose <-> beta-D-glucose + beta-D-galactose | intracellular | 3.2.1.108, 3.2.1.23 | MetaCyc_GH4I_3330_MONOMER or MetaCyc_GH4I_2416_MONOMER | -